Transport, extracellular in Coxiella burnetii RSA 493
Subsystem of EMBL GEMs Coxiella burnetii RSA 493, a genome-scale metabolic model of Coxiella burnetii RSA 493. It holds 26 reactions and 17 genes.
The model file names no subsystems; reactions are grouped by the subsystem or pathway that their identifiers have in BiGG, VMH, KEGG or MetaCyc, so a group may be only a fragment of its pathway.

1. Acetoacetate transport via proton symport (ACACt2)
   Acetoacetate [extracellular space] + H+ [extracellular space] <=> Acetoacetate [cytosol] + H+ [cytosol]

2. Acetaldehyde reversible transport (ACALDt)
   Acetaldehyde [extracellular space] <=> Acetaldehyde [cytosol]
   Genes: none (spontaneous)

3. L arganine reversible transport via proton symport (ARGt2r)
   L-Arginine [extracellular space] + H+ [extracellular space] => L-Arginine [cytosol] + H+ [cytosol]
   Genes: CBU_0953 [NP_819962_2]

4. ARGtiDF (ARGt5r)
   L-Arginine [extracellular space] <=> L-Arginine [cytosol]
   Genes: CBU_0354 [NP_819395_2]

5. Benzoate transport (diffusion) (BZt)
   Benzoate [extracellular space] <=> Benzoate [cytosol]
   Genes: none (spontaneous)

6. Choline transport via proton symport (CHLt2)
   Choline [extracellular space] + H+ [extracellular space] <=> Choline [cytosol] + H+ [cytosol]

7. CO2 transporter via diffusion (CO2t)
   CO2 [extracellular space] <=> CO2 [cytosol]
   Genes: none (spontaneous)

8. Ethanolamine transport via diffusion  extracellular (ETHAt)
   Ethanolamine [extracellular space] <=> Ethanolamine [cytosol]

9. D-glucose transport in via proton symport (GLCt2)
   D-Glucose [extracellular space] + H+ [extracellular space] => D-Glucose [cytosol] + H+ [cytosol]
   Genes: CBU_0265 [NP_819309_1] or CBU_0347 [NP_819388_2]

10. H2O transport via diffusion (H2Ot)
   H2O [extracellular space] <=> H2O [cytosol]
   Genes: none (spontaneous)

11. H2St
   Hydrogen sulfide [extracellular space] <=> Hydrogen sulfide [cytosol]
   Genes: none (spontaneous)

12. Potassium reversible transport  via proton symport (Kt2r)
   H+ [extracellular space] + Potassium [extracellular space] => H+ [cytosol] + Potassium [cytosol]
   Genes: rosB [NP_819495_2]

13. LYStiDF (LYSt5r)
   L-Lysine [extracellular space] <=> L-Lysine [cytosol]
   Genes: CBU_0354 [NP_819395_2]

14. Sodium proton antiporter  HNA is 11 (NAt3_1)
   Sodium [cytosol] + H+ [extracellular space] => H+ [cytosol] + Sodium [extracellular space]
   Genes: nhaP.1 [NP_820253_1] or shaG [NP_820565_1] or shaF [NP_820566_1] or shaE [NP_820567_1] or shaD [NP_820568_1] or CBU_1586 [NP_820569_1] or shaB [NP_820570_1] or shaA [NP_820571_1]

15. Ammonia reversible transport (NH4t)
   Ammonium [extracellular space] <=> Ammonium [cytosol]
   Genes: none (spontaneous)

16. O2 transport  diffusion (O2t)
   O2 [extracellular space] <=> O2 [cytosol]
   Genes: none (spontaneous)

17. Phosphate reversible transport via symport (PIt2r)
   H+ [extracellular space] + Phosphate [extracellular space] <=> H+ [cytosol] + Phosphate [cytosol]
   Genes: CBU_0014 [NP_819070_1] or CBU_0364 [NP_819404_2]

18. Propionate transport, diffusion (PPAtr)
   Propionate (n-C3:0) [extracellular space] => Propionate (n-C3:0) [cytosol]

19. Pyridoxine transport via diffusion (PYDXNtr)
   Pyridoxine [extracellular space] <=> Pyridoxine [cytosol]

20. SO4t4 2 (SO4t4_2)
   2 Sodium [extracellular space] + Sulfate [extracellular space] => 2 Sodium [cytosol] + Sulfate [cytosol]
   Genes: CBU_1066 [NP_820066_1]

21. Spermidine transport out via proton antiport (SPMDt3)
   Spermidine [cytosol] + H+ [extracellular space] => H+ [cytosol] + Spermidine [extracellular space]
   Genes: CBU_1208 [NP_820203_1]

22. L-threonine  via sodium symport (THRt4)
   Sodium [extracellular space] + L-Threonine [extracellular space] => Sodium [cytosol] + L-Threonine [cytosol]

23. Urea transport via facilitate diffusion (UREAt)
   Urea [extracellular space] <=> Urea [cytosol]

24. Xanthine reversible transport (XANt)
   Xanthine [extracellular space] <=> Xanthine [cytosol]

25. Ornithine transport via diffusion (ORNt)
   Ornithine [extracellular space] <=> Ornithine [cytosol]
   Genes: CBU_0354 [NP_819395_2]

26. Putrescine/ornithine antiporter (PTRCORNt7)
   Ornithine [cytosol] + Putrescine [extracellular space] <=> Putrescine [cytosol] + Ornithine [extracellular space]
   Genes: CBU_0354 [NP_819395_2]

Genes: CBU_0953, CBU_0354, CBU_0265, CBU_0347, rosB, nhaP.1, shaG, shaF, shaE, shaD, CBU_1586, shaB, shaA, CBU_0014, CBU_0364, CBU_1066, CBU_1208